Pathway: Cocaine addiction - Ursus maritimus (polar bear)
KEGG pathway umr05030
Organism: Ursus maritimus (polar bear) (Eukaryotes > Animals > Mammals > Carnivora)
Projected from a reference pathway through KEGG orthologs, so not all of it need apply to this organism.
Class: Human Diseases > Substance dependence

Drug addiction is a chronic, relapsing disorder in which compulsive drug-seeking and drug-taking behavior persists despite serious negative consequences.There is strong evidence that the dopaminergic system that projects from the ventral tegmental area (VTA) of the midbrain to the nucleus accumbens (NAc), and to other forebrain sites, is the major substrate of reward and reinforcement for both natural rewards and addictive drugs. Cocaine binds strongly to the dopamine-reuptake transporter, preventing the reuptake of dopamine into the nerve terminal. Because of this blocking effect, dopamine remains at high concentrations in the synapse and continues to affect adjacent neurons, producing the characteristic cocaine "high." Activated D1 receptor activates the PKA signaling pathway, and this pathway plays a critical role in mediating the behavioral responses to cocaine administration. Cocaine-induced neuroadaptations, including dopamine depletion, may underlie craving and hedonic dysregulation.

Interactions and regulation (reference wiring, genes placed by orthology)
* L-Glutamate activates GRM2/GRM3.
* GRM2/GRM3 activates GNAI1/GNAI2/GNAI3.
* GNAI1/GNAI2/GNAI3 inhibits ADCY5.
* ADCY5 activates 3',5'-Cyclic AMP.
* 3',5'-Cyclic AMP activates PRKACB/PRKACA.
* Dopamine activates DRD1 and DRD2.
* DRD2 activates GNAI1/GNAI2/GNAI3.
* DRD1 activates 103670935 [GNAS]/103670936 [GNAS].
* 103670935 [GNAS]/103670936 [GNAS] activates ADCY5.
* Cocaine (USP) inhibits SLC6A3.
* PRKACB/PRKACA activates CREB1 group (CREB1, ATF2, ATF4, CREB3, CREB3L4, CREB3L2, CREB3L1, CREB3L3, ATF6B, 103658932 [CREB5]).
* CREB1 group induces expression of PDYN and BDNF.
* GPSM1 inhibits GNAI1/GNAI2/GNAI3.
* RGS9 inhibits GNAI1/GNAI2/GNAI3.
* GRIN1 group (GRIN1, GRIN2A, GRIN2B, GRIN2C, GRIN2D, GRIN3A, GRIN3B) binds DLG4.
* CDK5R1 binds CDK5.
* CDK5 activates DLG4 and PPP1R1B by phosphorylation.
* PPP1R1B inhibits PRKACB/PRKACA.
* The complex of JUN + FOSB induces expression of GRIA2, NFKB1/RELA and CDK5.

Genes
* MAOB (103679199): amine oxidase [flavin-containing] B isoform X2 [K00274; EC 1.4.3.4]
* 103679200: amine oxidase [flavin-containing] A [K00274; EC 1.4.3.4]
* TH (103671121): tyrosine 3-monooxygenase [K00501; EC 1.14.16.2]
* DDC (103674553): aromatic-L-amino-acid decarboxylase [K01593; EC 4.1.1.28, 4.1.1.105]
* CDK5 (103660955): cyclin-dependent-like kinase 5 isoform X1 [K02090; EC 2.7.11.22]
* NFKB1 (103677947): nuclear factor NF-kappa-B p105 subunit isoform X1 [K02580]
* DRD1 (103664469): D(1A) dopamine receptor [K04144]
* DRD2 (103662377): D(2) dopamine receptor isoform X2 [K04145]
* PRKACB (103662972): cAMP-dependent protein kinase catalytic subunit beta isoform X1 [K04345; EC 2.7.11.11]
* PRKACA (103682183): cAMP-dependent protein kinase catalytic subunit alpha [K04345; EC 2.7.11.11]
* BDNF (103659367): brain-derived neurotrophic factor [K04355]
* ATF4 (103676372): cyclic AMP-dependent transcription factor ATF-4 [K04374]
* JUN (103670861): transcription factor AP-1 [K04448]
* ATF2 (103659593): cyclic AMP-dependent transcription factor ATF-2 isoform X1 [K04450]
* GRM2 (103674782): metabotropic glutamate receptor 2 isoform X1 [K04605]
* GRM3 (103658785): metabotropic glutamate receptor 3 [K04606]
* GNAI1 (103658775): guanine nucleotide-binding protein G(i) subunit alpha-1 [K04630]
* GNAI2 (103674803): guanine nucleotide-binding protein G(i) subunit alpha-2 [K04630]
* GNAI3 (103675000): guanine nucleotide-binding protein G(i) subunit alpha-3 [K04630]
* 103670935: guanine nucleotide-binding protein G(s) subunit alpha [K04632]
* 103670936: guanine nucleotide-binding protein G(s) subunit alpha [K04632]
* RELA (103679584): transcription factor p65 [K04735]
* SLC6A3 (103679238): sodium-dependent dopamine transporter [K05036]
* GRIA2 (103658055): glutamate receptor 2 isoform X1 [K05198]
* GRIN1 (103675310): glutamate receptor ionotropic, NMDA 1 isoform X1 [K05208]
* GRIN2A (103668590): glutamate receptor ionotropic, NMDA 2A [K05209]
* GRIN2B (103677769): glutamate receptor ionotropic, NMDA 2B [K05210]
* GRIN2C (103665926): glutamate receptor ionotropic, NMDA 2C [K05211]
* GRIN2D (103657232): glutamate receptor ionotropic, NMDA 2D [K05212]
* GRIN3A (103678631): glutamate receptor ionotropic, NMDA 3A [K05213]
* GRIN3B (103681771): glutamate receptor ionotropic, NMDA 3B [K05214]
* CREB1 (103659802): cyclic AMP-responsive element-binding protein 1 isoform X1 [K05870]
* ADCY5 (103678826): adenylate cyclase type 5 [K08045; EC 4.6.1.1]
* SLC18A2 (103657567): synaptic vesicular amine transporter [K08155]
* SLC18A1 (103676704): chromaffin granule amine transporter [K08155]
* FOSB (103657054): protein fosB [K09029]
* 103658932: cyclic AMP-responsive element-binding protein 5 [K09047]
* CREB3 (103667087): cyclic AMP-responsive element-binding protein 3 [K09048]
* CREB3L4 (103668409): cyclic AMP-responsive element-binding protein 3-like protein 4 isoform X1 [K09048]
* CREB3L2 (103669052): cyclic AMP-responsive element-binding protein 3-like protein 2 isoform X1 [K09048]
* CREB3L1 (103672393): cyclic AMP-responsive element-binding protein 3-like protein 1 [K09048]
* CREB3L3 (103681679): cyclic AMP-responsive element-binding protein 3-like protein 3 [K09048]
* ATF6B (103682282): cyclic AMP-dependent transcription factor ATF-6 beta isoform X1 [K09049]
* CDK5R1 (103667262): cyclin-dependent kinase 5 activator 1 [K11716]
* DLG4 (103660461): disks large homolog 4 isoform X1 [K11828]
* RGS9 (103665669): regulator of G-protein signaling 9 [K13765]
* PPP1R1B (103661516): protein phosphatase 1 regulatory subunit 1B isoform X1 [K15494]
* GPSM1 (103675277): G-protein signaling modulator 1 [K15839]
* PDYN (103674505): proenkephalin-B [K15840]
